Transport, extracellular in Clostridium saccharolyticum WM1 (part 1 of 2)
Subsystem of AGORA2 Clostridium saccharolyticum WM1, a genome-scale metabolic model of Clostridium saccharolyticum WM1, version 2.01. It holds 160 reactions and 237 genes.

1. 1,2 diacylglycerol transport (extracellular to cytoplasm, n-C18:0)
   1,2-Diacyl-sn-glycerol (dioctadecanoyl, n-C18:0) [extracellular space] -> 1,2-Diacyl-sn-glycerol (dioctadecanoyl, n-C18:0) [cytosol]

2. S-Propane-1,2-diol facilitated transport
   (S)-propane-1,2-diol [extracellular space] <-> (S)-propane-1,2-diol [cytosol]

3. 1,5-Diaminopentane (cadaverine) export
   1,5-Diaminopentane [cytosol] -> 1,5-Diaminopentane [extracellular space]

4. 5-Fluorouracil transport via Faciliated Diffusion
   5-Fluorouracil [extracellular space] <-> 5-Fluorouracil [cytosol]

5. Acetaldehyde Reversible Transport
   Acetaldehyde [extracellular space] <-> Acetaldehyde [cytosol]

6. N-Acetyl-D-glucosamine transport via PEP:Pyr PTS, EC 2.7.1.69
   N-acetyl-D-glucosamine [extracellular space] + Phosphoenolpyruvate [cytosol] -> N-acetyl-D-glucosamine 6-phosphate(2-) [cytosol] + Pyruvate [cytosol]
   Genes: (CLOSA_RS10940 or CLOSA_RS00500) and (CLOSA_RS00500 or CLOSA_RS10940) and unknown gene and CLOSA_RS06370

7. Transport of Pyruvate Reversible via Proton Symport
   H+ [extracellular space] + Pyruvate [extracellular space] <-> H+ [cytosol] + Pyruvate [cytosol]

8. acetate transporter
   Acetate [extracellular space] <-> Acetate [cytosol]

9. Adenosylcobalamin transport via ABC system
   Adenosylcobalamin [extracellular space] + ATP [cytosol] + H2O [cytosol] -> Adenosylcobalamin [cytosol] + ADP [cytosol] + H+ [cytosol] + phosphate [cytosol]
   Genes: unknown gene and CLOSA_RS10790 and unknown gene

10. L-alanyl-L-aspartate transport via ABC system
   L-alanyl-L-aspartate [extracellular space] + ATP [cytosol] + H2O [cytosol] -> ADP [cytosol] + L-alanyl-L-aspartate [cytosol] + H+ [cytosol] + phosphate [cytosol]
   Genes: (CLOSA_RS19845 or CLOSA_RS09350 or CLOSA_RS11345 or CLOSA_RS03355) or (CLOSA_RS19855 or CLOSA_RS09340 or CLOSA_RS11355 or CLOSA_RS03345) or (CLOSA_RS19850 or CLOSA_RS03350 or CLOSA_RS11350) or CLOSA_RS15330 or (CLOSA_RS11365 or CLOSA_RS19865 or CLOSA_RS09355 or CLOSA_RS00875 or CLOSA_RS03335 or CLOSA_RS09360)

11. L-alanyl-L-glutamine transport via ABC system
   L-alanyl-L-glutamine [extracellular space] + ATP [cytosol] + H2O [cytosol] -> ADP [cytosol] + L-alanyl-L-glutamine [cytosol] + H+ [cytosol] + phosphate [cytosol]
   Genes: (CLOSA_RS03355 or CLOSA_RS19845 or CLOSA_RS09350 or CLOSA_RS11345) or (CLOSA_RS03345 or CLOSA_RS11355 or CLOSA_RS19855 or CLOSA_RS09340) or (CLOSA_RS11350 or CLOSA_RS03350 or CLOSA_RS19850) or CLOSA_RS15330 or (CLOSA_RS09360 or CLOSA_RS11365 or CLOSA_RS19865 or CLOSA_RS09355 or CLOSA_RS00875 or CLOSA_RS03335)

12. L-alanyl-L-glutamate transport via ABC system
   L-alanyl-L-glutamate [extracellular space] + ATP [cytosol] + H2O [cytosol] -> ADP [cytosol] + L-alanyl-L-glutamate [cytosol] + H+ [cytosol] + phosphate [cytosol]
   Genes: (CLOSA_RS09350 or CLOSA_RS19845 or CLOSA_RS11345 or CLOSA_RS03355) or (CLOSA_RS11355 or CLOSA_RS03345 or CLOSA_RS19855 or CLOSA_RS09340) or (CLOSA_RS11350 or CLOSA_RS03350 or CLOSA_RS19850) or CLOSA_RS15330 or (CLOSA_RS09360 or CLOSA_RS11365 or CLOSA_RS19865 or CLOSA_RS09355 or CLOSA_RS00875 or CLOSA_RS03335)

13. L-alanylglycine transport via ABC system
   L-alanylglycine [extracellular space] + ATP [cytosol] + H2O [cytosol] -> ADP [cytosol] + L-alanylglycine [cytosol] + H+ [cytosol] + phosphate [cytosol]
   Genes: (CLOSA_RS03355 or CLOSA_RS11345 or CLOSA_RS09350 or CLOSA_RS19845) or (CLOSA_RS11355 or CLOSA_RS03345 or CLOSA_RS19855 or CLOSA_RS09340) or (CLOSA_RS03350 or CLOSA_RS11350 or CLOSA_RS19850) or CLOSA_RS15330 or (CLOSA_RS09360 or CLOSA_RS00875 or CLOSA_RS03335 or CLOSA_RS09355 or CLOSA_RS19865 or CLOSA_RS11365)

14. L-alanyl-L-histidine transport via ABC system
   L-alanyl-L-histidine [extracellular space] + ATP [cytosol] + H2O [cytosol] -> ADP [cytosol] + L-alanyl-L-histidine [cytosol] + H+ [cytosol] + phosphate [cytosol]
   Genes: (CLOSA_RS11345 or CLOSA_RS09350 or CLOSA_RS19845 or CLOSA_RS03355) or (CLOSA_RS19855 or CLOSA_RS09340 or CLOSA_RS03345 or CLOSA_RS11355) or (CLOSA_RS19850 or CLOSA_RS11350 or CLOSA_RS03350) or CLOSA_RS15330 or (CLOSA_RS09360 or CLOSA_RS11365 or CLOSA_RS19865 or CLOSA_RS09355 or CLOSA_RS03335 or CLOSA_RS00875)

15. L-alanyl-L-leucine transport via ABC system
   L-alanyl-L-leucine [extracellular space] + ATP [cytosol] + H2O [cytosol] -> ADP [cytosol] + L-alanyl-L-leucine [cytosol] + H+ [cytosol] + phosphate [cytosol]
   Genes: (CLOSA_RS11345 or CLOSA_RS19845 or CLOSA_RS09350 or CLOSA_RS03355) or (CLOSA_RS19855 or CLOSA_RS09340 or CLOSA_RS03345 or CLOSA_RS11355) or (CLOSA_RS19850 or CLOSA_RS03350 or CLOSA_RS11350) or CLOSA_RS15330 or (CLOSA_RS09360 or CLOSA_RS09355 or CLOSA_RS03335 or CLOSA_RS00875 or CLOSA_RS11365 or CLOSA_RS19865)

16. L-alanyl-L-threonine transport via ABC system
   L-alanyl-L-threonine [extracellular space] + ATP [cytosol] + H2O [cytosol] -> ADP [cytosol] + L-alanyl-L-threonine [cytosol] + H+ [cytosol] + phosphate [cytosol]
   Genes: (CLOSA_RS03355 or CLOSA_RS19845 or CLOSA_RS09350 or CLOSA_RS11345) or (CLOSA_RS09340 or CLOSA_RS19855 or CLOSA_RS03345 or CLOSA_RS11355) or (CLOSA_RS19850 or CLOSA_RS03350 or CLOSA_RS11350) or CLOSA_RS15330 or (CLOSA_RS09355 or CLOSA_RS03335 or CLOSA_RS00875 or CLOSA_RS11365 or CLOSA_RS19865 or CLOSA_RS09360)

17. Alanine-Sodium symporter
   L-alanine [extracellular space] + Sodium [extracellular space] <-> L-alanine [cytosol] + Sodium [cytosol]
   Genes: CLOSA_RS01340

18. Allatoin transport in via proton symport
   Allantoin [extracellular space] + H+ [extracellular space] <-> Allantoin [cytosol] + H+ [cytosol]
   Genes: CLOSA_RS00275

19. arbutin transport via PEP:Pyr PTS
   Arbutin [extracellular space] + Phosphoenolpyruvate [cytosol] -> Arbutin 6-phosphate [cytosol] + Pyruvate [cytosol]
   Genes: unknown gene and CLOSA_RS06370 and (CLOSA_RS10380 or CLOSA_RS06165 or CLOSA_RS12940 or CLOSA_RS15140 or CLOSA_RS10950) and (CLOSA_RS06165 or CLOSA_RS10380 or CLOSA_RS10950 or CLOSA_RS15140 or CLOSA_RS12940) and (CLOSA_RS12940 or CLOSA_RS10950 or CLOSA_RS15140 or CLOSA_RS06165 or CLOSA_RS10380)

20. L-arabinose transport via ABC system, EC 3.6.3.17
   L-arabinose [extracellular space] + ATP [cytosol] + H2O [cytosol] -> ADP [cytosol] + L-arabinose [cytosol] + H+ [cytosol] + phosphate [cytosol]
   Genes: ((CLOSA_RS21140 or CLOSA_RS04890 or CLOSA_RS15000 or CLOSA_RS11745) and (CLOSA_RS19495 or CLOSA_RS04880 or CLOSA_RS04495 or CLOSA_RS12050 or CLOSA_RS11735 or CLOSA_RS01765 or CLOSA_RS08460 or CLOSA_RS21130) and (CLOSA_RS12055 or CLOSA_RS04885 or CLOSA_RS02995 or CLOSA_RS21135 or CLOSA_RS11740 or CLOSA_RS19500 or CLOSA_RS14995)) or (CLOSA_RS00550 or CLOSA_RS04110 or CLOSA_RS10515) or CLOSA_RS19160 or CLOSA_RS19155 or CLOSA_RS19150

21. arsenobetaine transport in via proton symport
   Arsenobetaine [extracellular space] + H+ [extracellular space] <-> Arsenobetaine [cytosol] + H+ [cytosol]
   Genes: CLOSA_RS02580

22. L-aspartate reversible transport via proton symport
   L-aspartate [extracellular space] + H+ [extracellular space] <-> L-aspartate [cytosol] + H+ [cytosol]

23. Transport of (R)-3-hydroxybutanoate [extraorganism-cytosol](passive)
   (R)-3-hydroxybutyrate [extracellular space] <-> (R)-3-hydroxybutyrate [cytosol]
   Genes: CLOSA_RS15075

24. Biotin transport via ABC system
   ATP [cytosol] + Biotin [extracellular space] + H2O [cytosol] -> ADP [cytosol] + Biotin [cytosol] + H+ [cytosol] + phosphate [cytosol]
   Genes: CLOSA_RS21485

25. Calcium transport via proton antiport, irreversible
   calcium(2+) [extracellular space] + H+ [cytosol] -> calcium(2+) [cytosol] + H+ [extracellular space]

26. Cob(1)alamin transport via ABC system, EC 3.6.3.33
   ATP [cytosol] + Cob(I)alamin [extracellular space] + H2O [cytosol] -> ADP [cytosol] + Cob(I)alamin [cytosol] + H+ [cytosol] + phosphate [cytosol]
   Genes: unknown genes and CLOSA_RS10790 and unknown gene

27. Cob(II)alamin transport via ABC system
   ATP [cytosol] + Cob(II)alamin [extracellular space] + H2O [cytosol] -> ADP [cytosol] + Cob(II)alamin [cytosol] + H+ [cytosol] + phosphate [cytosol]
   Genes: unknown genes and CLOSA_RS10790

28. cadmium transport out via ABC system, EC 3.6.3.3, 3.6.3.46
   ATP [cytosol] + Cadmium [cytosol] + H2O [cytosol] -> ADP [cytosol] + Cadmium [extracellular space] + H+ [cytosol] + phosphate [cytosol]
   Genes: CLOSA_RS06475 or CLOSA_RS15150 or CLOSA_RS12995

29. cellobiose transport via PEPPyr PTS
   cellobiose [extracellular space] + Phosphoenolpyruvate [cytosol] -> 6-Phospho-beta-D-glucosyl-(1,4)-D-glucose [cytosol] + Pyruvate [cytosol]
   Genes: ((CLOSA_RS00050 or CLOSA_RS02260 or CLOSA_RS07655 or CLOSA_RS18305 or CLOSA_RS07660) and (CLOSA_RS07670 or CLOSA_RS00045 or CLOSA_RS18295 or CLOSA_RS02455 or CLOSA_RS02270)) or (CLOSA_RS00040 or CLOSA_RS02450 or CLOSA_RS07665 or CLOSA_RS02265)

30. L-cysteinylglycine transport via ABC system
   ATP [cytosol] + L-cysteinylglycine [extracellular space] + H2O [cytosol] -> ADP [cytosol] + L-cysteinylglycine [cytosol] + H+ [cytosol] + phosphate [cytosol]
   Genes: (CLOSA_RS09350 or CLOSA_RS19845 or CLOSA_RS11345 or CLOSA_RS03355) or (CLOSA_RS03345 or CLOSA_RS11355 or CLOSA_RS09340 or CLOSA_RS19855) or (CLOSA_RS03350 or CLOSA_RS11350 or CLOSA_RS19850) or CLOSA_RS15330 or (CLOSA_RS03335 or CLOSA_RS00875 or CLOSA_RS09355 or CLOSA_RS19865 or CLOSA_RS11365 or CLOSA_RS09360)

31. CO2 Transporter via Diffusion
   CO2 [extracellular space] <-> CO2 [cytosol]

32. cobalt transport in/out via permease (no H+)
   Co2+ [cytosol] <-> Co2+ [extracellular space]
   Genes: CLOSA_RS03500 or CLOSA_RS19810

33. chromate transport out via proton antiport
   chromate [cytosol] + H+ [extracellular space] <-> chromate [extracellular space] + H+ [cytosol]
   Genes: CLOSA_RS04735 or CLOSA_RS04740

34. cytosine transport inout via proton symporter
   cytosine [extracellular space] + H+ [extracellular space] <-> cytosine [cytosol] + H+ [cytosol]
   Genes: CLOSA_RS00275

35. D-Alanine Transport via Proton Symport
   D-alanine [extracellular space] + H+ [extracellular space] <-> D-alanine [cytosol] + H+ [cytosol]
   Genes: CLOSA_RS08965 or (unknown gene and CLOSA_RS08965)

36. M-diaminopimelic acid ABC transport
   meso-2,6-Diaminoheptanedioate [extracellular space] + ATP [cytosol] + H2O [cytosol] -> meso-2,6-Diaminoheptanedioate [cytosol] + ADP [cytosol] + H+ [cytosol] + phosphate [cytosol]

37. Dextrin uptake via ABC transporter
   ATP [cytosol] + Dextrin [extracellular space] + H2O [cytosol] -> ADP [cytosol] + Dextrin [cytosol] + H+ [cytosol] + phosphate [cytosol]

38. Gemcitabine (2,2-difluorodeoxycytidine) Purine nucleoside ABC transporter
   ATP [cytosol] + Gemcitabine [extracellular space] + H2O [cytosol] -> ADP [cytosol] + Gemcitabine [cytosol] + H+ [cytosol] + phosphate [cytosol]

39. 2,2-Difluorodeoxyuridine export
   2,2-Difluorodeoxyuridine [cytosol] -> 2,2-Difluorodeoxyuridine [extracellular space]

40. Deoxyribose transport via ABC system
   ATP [cytosol] + 2-deoxy-D-ribose [extracellular space] + H2O [cytosol] -> ADP [cytosol] + 2-deoxy-D-ribose [cytosol] + H+ [cytosol] + phosphate [cytosol]
   Genes: (CLOSA_RS16440 or CLOSA_RS08270 or CLOSA_RS15180 or CLOSA_RS09165 or CLOSA_RS06130 or CLOSA_RS12465 or CLOSA_RS09675 or CLOSA_RS00445 or CLOSA_RS02525 or CLOSA_RS09620 or CLOSA_RS09670 or CLOSA_RS00160 or CLOSA_RS00170) and CLOSA_RS09615 and (CLOSA_RS09630 or CLOSA_RS15185 or CLOSA_RS09685 or CLOSA_RS15170 or CLOSA_RS06125 or CLOSA_RS07260) and (CLOSA_RS01375 or CLOSA_RS09625 or CLOSA_RS15175 or CLOSA_RS09170 or CLOSA_RS02530 or CLOSA_RS09680 or CLOSA_RS06135 or CLOSA_RS19280 or CLOSA_RS11495 or CLOSA_RS00155)

41. d_Serine transport via proton symport
   H+ [extracellular space] + D-serine [extracellular space] <-> H+ [cytosol] + D-serine [cytosol]
   Genes: CLOSA_RS08965

42. Ethanolamine transport in via proton symport
   Ethanolamine [extracellular space] + H+ [extracellular space] -> Ethanolamine [cytosol] + H+ [cytosol]
   Genes: CLOSA_RS07635

43. ethanol reversible transport via proton symport
   Ethanol [extracellular space] + H+ [extracellular space] <-> Ethanol [cytosol] + H+ [cytosol]

44. 5-fluorocytosine transport via Faciliated Diffusion
   5-Fluorocytosine [extracellular space] <-> 5-Fluorocytosine [cytosol]

45. iron (II) transport via ABC system
   ATP [cytosol] + Fe2+ [extracellular space] + H2O [cytosol] -> ADP [cytosol] + Fe2+ [cytosol] + H+ [cytosol] + phosphate [cytosol]
   Genes: CLOSA_RS16705 or CLOSA_RS16645 or CLOSA_RS04975 or CLOSA_RS04155

46. iron (III) transport via ABC system, EC 3.6.3.30
   ATP [cytosol] + Fe3+ [extracellular space] + H2O [cytosol] -> ADP [cytosol] + Fe3+ [cytosol] + H+ [cytosol] + phosphate [cytosol]

47. Folate Transport via Proton Symport
   Folate [extracellular space] + H+ [extracellular space] <-> Folate [cytosol] + H+ [cytosol]

48. formate transport in via proton symport
   Formate [extracellular space] + H+ [extracellular space] <-> Formate [cytosol] + H+ [cytosol]
   Genes: CLOSA_RS05830

49. D-fructose transport via PEP:Pyr PTS
   D-Fructose [extracellular space] + Phosphoenolpyruvate [cytosol] -> D-Fructose 1-phosphate [cytosol] + Pyruvate [cytosol]
   Genes: (CLOSA_RS06275 or CLOSA_RS12305) and (CLOSA_RS06290 or CLOSA_RS12305 or CLOSA_RS06275) and unknown gene and (CLOSA_RS12305 or CLOSA_RS06275 or CLOSA_RS06270) and CLOSA_RS06370

50. fumarate reversible transport via symport
   Fumarate [extracellular space] + H+ [extracellular space] <-> Fumarate [cytosol] + H+ [cytosol]
   Genes: CLOSA_RS12235 or CLOSA_RS04255

51. Galactitol transport via PEP:Pyr PTS
   galactitol [extracellular space] + Phosphoenolpyruvate [cytosol] -> Galactitol 1-phosphate [cytosol] + Pyruvate [cytosol]
   Genes: CLOSA_RS06370 and CLOSA_RS10040 and unknown gene and CLOSA_RS10050 and CLOSA_RS10045

52. D-galactose transport via ABC system, EC 3.6.3.17
   ATP [cytosol] + D-Galactose [extracellular space] + H2O [cytosol] -> ADP [cytosol] + D-Galactose [cytosol] + H+ [cytosol] + phosphate [cytosol]
   Genes: CLOSA_RS11975 and CLOSA_RS11980 and (CLOSA_RS11985 or CLOSA_RS11990 or CLOSA_RS11965)

53. Galactose Transport (Uniport)
   D-Galactose [extracellular space] <-> D-Galactose [cytosol]

54. D-glucosamine transport via PEP:Pyr PTS
   D-Glucosamine [extracellular space] + Phosphoenolpyruvate [cytosol] -> D-Glucosamine 6-phosphate [cytosol] + Pyruvate [cytosol]
   Genes: unknown gene and CLOSA_RS06370

55. D-glucose transport via ABC system, EC 3.6.3.17
   ATP [cytosol] + D-glucose [extracellular space] + H2O [cytosol] -> ADP [cytosol] + D-glucose [cytosol] + H+ [cytosol] + phosphate [cytosol]
   Genes: ((CLOSA_RS12055 or CLOSA_RS02995 or CLOSA_RS21135 or CLOSA_RS04885 or CLOSA_RS19500 or CLOSA_RS11740 or CLOSA_RS14995) and (CLOSA_RS21140 or CLOSA_RS04890 or CLOSA_RS15000 or CLOSA_RS11745) and (CLOSA_RS19495 or CLOSA_RS04880 or CLOSA_RS04495 or CLOSA_RS12050 or CLOSA_RS11735 or CLOSA_RS01765 or CLOSA_RS08460 or CLOSA_RS21130)) or (CLOSA_RS04110 or CLOSA_RS10515 or CLOSA_RS00550)

56. D-glucose transport via PEP:Pyr PTS
   D-glucose [extracellular space] + Phosphoenolpyruvate [cytosol] -> D-Glucose 6-phosphate [cytosol] + Pyruvate [cytosol]
   Genes: (unknown gene and CLOSA_RS06370 and unknown genes or ((CLOSA_RS16900 or CLOSA_RS05045 or CLOSA_RS09135 or CLOSA_RS06395) and (CLOSA_RS16900 or CLOSA_RS09135 or CLOSA_RS05045 or CLOSA_RS06395))

57. L-glutamine transport via ABC system, EC 3.6.3.21
   ATP [cytosol] + L-glutamine [extracellular space] + H2O [cytosol] -> ADP [cytosol] + L-glutamine [cytosol] + H+ [cytosol] + phosphate [cytosol]
   Genes: CLOSA_RS20755 and unknown gene and CLOSA_RS12800

58. L-glutamate transport via ABC system, EC 3.6.3.21
   ATP [cytosol] + L-glutamate [extracellular space] + H2O [cytosol] -> ADP [cytosol] + L-glutamate [cytosol] + H+ [cytosol] + phosphate [cytosol]
   Genes: CLOSA_RS15490

59. L-glutamate transport via proton symport, reversible
   L-glutamate [extracellular space] + H+ [extracellular space] <-> L-glutamate [cytosol] + H+ [cytosol]
   Genes: CLOSA_RS01690

60. Glycyl-L-asparagine transport via ABC system
   ATP [cytosol] + Glycyl-L-asparagine [extracellular space] + H2O [cytosol] -> ADP [cytosol] + Glycyl-L-asparagine [cytosol] + H+ [cytosol] + phosphate [cytosol]
   Genes: (CLOSA_RS11345 or CLOSA_RS09350 or CLOSA_RS19845 or CLOSA_RS03355) or (CLOSA_RS11355 or CLOSA_RS03345 or CLOSA_RS09340 or CLOSA_RS19855) or (CLOSA_RS19850 or CLOSA_RS03350 or CLOSA_RS11350) or CLOSA_RS15330 or (CLOSA_RS09355 or CLOSA_RS00875 or CLOSA_RS03335 or CLOSA_RS11365 or CLOSA_RS19865 or CLOSA_RS09360)

61. Glycyl-L-aspartate transport via ABC system
   ATP [cytosol] + Glycyl-L-aspartate [extracellular space] + H2O [cytosol] -> ADP [cytosol] + Glycyl-L-aspartate [cytosol] + H+ [cytosol] + phosphate [cytosol]
   Genes: (CLOSA_RS03355 or CLOSA_RS11345 or CLOSA_RS19845 or CLOSA_RS09350) or (CLOSA_RS19855 or CLOSA_RS09340 or CLOSA_RS11355 or CLOSA_RS03345) or (CLOSA_RS11350 or CLOSA_RS03350 or CLOSA_RS19850) or CLOSA_RS15330 or (CLOSA_RS09355 or CLOSA_RS00875 or CLOSA_RS03335 or CLOSA_RS11365 or CLOSA_RS19865 or CLOSA_RS09360)

62. Glycine betaine transport via ABC system
   ATP [cytosol] + glycine betaine [extracellular space] + H2O [cytosol] -> ADP [cytosol] + glycine betaine [cytosol] + H+ [cytosol] + phosphate [cytosol]
   Genes: CLOSA_RS15975 or CLOSA_RS15970

63. Glycine betaine transport via proton symport, reversible
   glycine betaine [extracellular space] + H+ [extracellular space] <-> glycine betaine [cytosol] + H+ [cytosol]
   Genes: CLOSA_RS02580

64. sn-Glycerol 3-phosphate transport via ABC system, EC 3.6.3.20
   ATP [cytosol] + Glycerol 3-phosphate [extracellular space] + H2O [cytosol] -> ADP [cytosol] + Glycerol 3-phosphate [cytosol] + H+ [cytosol] + phosphate [cytosol]
   Genes: (CLOSA_RS08695 or CLOSA_RS11955 or CLOSA_RS21255) or CLOSA_RS21245

65. glycerol-3-phosphate transport in via proton symport
   Glycerol 3-phosphate [extracellular space] + H+ [extracellular space] <-> Glycerol 3-phosphate [cytosol] + H+ [cytosol]
   Genes: CLOSA_RS12045 or CLOSA_RS12105

66. Gly-Cys ABC transporter
   ATP [cytosol] + Gly-Cys [extracellular space] + H2O [cytosol] -> ADP [cytosol] + Gly-Cys [cytosol] + H+ [cytosol] + phosphate [cytosol]
   Genes: (CLOSA_RS11345 or CLOSA_RS19845 or CLOSA_RS09350 or CLOSA_RS03355) or (CLOSA_RS03345 or CLOSA_RS11355 or CLOSA_RS19855 or CLOSA_RS09340) or (CLOSA_RS03350 or CLOSA_RS11350 or CLOSA_RS19850) or CLOSA_RS15330 or (CLOSA_RS00875 or CLOSA_RS03335 or CLOSA_RS09355 or CLOSA_RS19865 or CLOSA_RS11365 or CLOSA_RS09360)

67. Glycerol Transport via Channel
   Glycerol [cytosol] <-> Glycerol [extracellular space]
   Genes: CLOSA_RS15470

68. Glycyl-L-glutamine transport via ABC system
   ATP [cytosol] + Glycyl-L-glutamine [extracellular space] + H2O [cytosol] -> ADP [cytosol] + Glycyl-L-glutamine [cytosol] + H+ [cytosol] + phosphate [cytosol]
   Genes: (CLOSA_RS09350 or CLOSA_RS19845 or CLOSA_RS11345 or CLOSA_RS03355) or (CLOSA_RS03345 or CLOSA_RS11355 or CLOSA_RS09340 or CLOSA_RS19855) or (CLOSA_RS03350 or CLOSA_RS11350 or CLOSA_RS19850) or CLOSA_RS15330 or (CLOSA_RS09355 or CLOSA_RS03335 or CLOSA_RS00875 or CLOSA_RS11365 or CLOSA_RS19865 or CLOSA_RS09360)

69. Glycyl-L-glutamate transport via ABC system
   ATP [cytosol] + Glycyl-L-glutamate [extracellular space] + H2O [cytosol] -> ADP [cytosol] + Glycyl-L-glutamate [cytosol] + H+ [cytosol] + phosphate [cytosol]
   Genes: (CLOSA_RS03355 or CLOSA_RS09350 or CLOSA_RS19845 or CLOSA_RS11345) or (CLOSA_RS03345 or CLOSA_RS11355 or CLOSA_RS09340 or CLOSA_RS19855) or (CLOSA_RS19850 or CLOSA_RS11350 or CLOSA_RS03350) or CLOSA_RS15330 or (CLOSA_RS00875 or CLOSA_RS03335 or CLOSA_RS09355 or CLOSA_RS19865 or CLOSA_RS11365 or CLOSA_RS09360)

70. Transport of Glycylleucine by the Apical Pept1 Amino Acid Transporters
   Glycylleucine [extracellular space] + H+ [extracellular space] -> Glycylleucine [cytosol] + H+ [cytosol]
   Genes: (CLOSA_RS03355 or CLOSA_RS09350 or CLOSA_RS19845 or CLOSA_RS11345) or (CLOSA_RS03345 or CLOSA_RS11355 or CLOSA_RS19855 or CLOSA_RS09340) or (CLOSA_RS11350 or CLOSA_RS03350 or CLOSA_RS19850) or CLOSA_RS15330 or (CLOSA_RS03335 or CLOSA_RS00875 or CLOSA_RS09355 or CLOSA_RS19865 or CLOSA_RS11365 or CLOSA_RS09360)

71. Glycyl-L-methionine transport via ABC system
   ATP [cytosol] + Glycyl-L-methionine [extracellular space] + H2O [cytosol] -> ADP [cytosol] + Glycyl-L-methionine [cytosol] + H+ [cytosol] + phosphate [cytosol]
   Genes: (CLOSA_RS19845 or CLOSA_RS09350 or CLOSA_RS11345 or CLOSA_RS03355) or (CLOSA_RS11355 or CLOSA_RS03345 or CLOSA_RS09340 or CLOSA_RS19855) or (CLOSA_RS11350 or CLOSA_RS03350 or CLOSA_RS19850) or CLOSA_RS15330 or (CLOSA_RS19865 or CLOSA_RS11365 or CLOSA_RS00875 or CLOSA_RS03335 or CLOSA_RS09355 or CLOSA_RS09360)

72. Glycyl-L-phenylalanine transport via ABC system
   ATP [cytosol] + Glycylphenylalanine [extracellular space] + H2O [cytosol] -> ADP [cytosol] + Glycylphenylalanine [cytosol] + H+ [cytosol] + phosphate [cytosol]
   Genes: (CLOSA_RS11345 or CLOSA_RS09350 or CLOSA_RS19845 or CLOSA_RS03355) or (CLOSA_RS09340 or CLOSA_RS19855 or CLOSA_RS03345 or CLOSA_RS11355) or (CLOSA_RS19850 or CLOSA_RS03350 or CLOSA_RS11350) or CLOSA_RS15330 or (CLOSA_RS09360 or CLOSA_RS09355 or CLOSA_RS00875 or CLOSA_RS03335 or CLOSA_RS11365 or CLOSA_RS19865)